Organism: Arabidopsis thaliana
Source: MapMan bin assignment (Mercator4 X4, Ensembl Plants 39)

Genes assigned to this bin (1):
- NPQ1 (non-photochemical quenching 1)

MapMan bin: Secondary metabolism > terpenoids > terpenoid synthesis > carotenoid metabolism > xanthophyll synthesis > VDE violaxanthin de-epoxidase
Identifier: 9.1.3.4.8.3
Parent bin: Secondary metabolism > terpenoids > terpenoid synthesis > carotenoid metabolism > xanthophyll synthesis
